Pathway: Galactose metabolism - Cervus canadensis (wapiti)
KEGG pathway ccad00052
Organism: Cervus canadensis (wapiti) (Eukaryotes > Animals > Mammals > Artiodactyla)
The steps and any description are KEGG's general ones. This genome's genes are matched to them by orthology.
Class: Metabolism > Carbohydrate metabolism

## Galactose degradation, Leloir pathway, galactose => alpha-D-glucose-1P (module M00632, complete in this genome)
Step 1: D-Galactose <=> alpha-D-Galactose (R10619, EC 5.1.3.3). Catalysed by aldose 1-epimerase: GALM (122441584).
Step 2: alpha-D-Galactose => alpha-D-Galactose 1-phosphate. ATP + alpha-D-Galactose <=> ADP + alpha-D-Galactose 1-phosphate (R01092, EC 2.7.1.6). Catalysed by galactokinase: GALK1 (122436852).
Step 3: alpha-D-Galactose 1-phosphate + UDP-glucose <=> UDP-alpha-D-galactose + D-Glucose 1-phosphate. UDP-glucose + alpha-D-Galactose 1-phosphate <=> D-Glucose 1-phosphate + UDP-alpha-D-galactose (R00955, EC 2.7.7.12). Catalysed by UDPglucose--hexose-1-phosphate uridylyltransferase: GALT (122431770).
Step 4: UDP-alpha-D-galactose <=> UDP-glucose. UDP-glucose <=> UDP-alpha-D-galactose (R00291, EC 5.1.3.2). Catalysed by UDP-glucose 4-epimerase: GALE (122426205).

## Further reactions
* D-Galactose <=> Galactitol. D-Galactose + NADH + H+ <=> Galactitol + NAD+ (R01093, EC 1.1.1.21). Catalysed by aldehyde reductase: AKR1B1 (122438662), AKR1B10 (122438664), 122435861.
* D-Tagatose 6-phosphate <=> D-Tagatose 1,6-bisphosphate. D-Tagatose 6-phosphate + ATP <=> D-Tagatose 1,6-bisphosphate + ADP (R03236, EC 2.7.1.11). Catalysed by 6-phosphofructokinase 1: PFKP (122447904), PFKL (122445406), PFKM (122427814).
* D-Tagatose 6-phosphate <=> D-Tagatose 1,6-bisphosphate. CTP + D-Tagatose 6-phosphate <=> CDP + D-Tagatose 1,6-bisphosphate (R03237, EC 2.7.1.11). Catalysed by 6-phosphofructokinase 1: PFKP, PFKL, PFKM.
* D-Tagatose 6-phosphate <=> D-Tagatose 1,6-bisphosphate. UTP + D-Tagatose 6-phosphate <=> UDP + D-Tagatose 1,6-bisphosphate (R03238, EC 2.7.1.11). Catalysed by 6-phosphofructokinase 1: PFKP, PFKL, PFKM.
* D-Tagatose 6-phosphate <=> D-Tagatose 1,6-bisphosphate. ITP + D-Tagatose 6-phosphate <=> IDP + D-Tagatose 1,6-bisphosphate (R03239, EC 2.7.1.11). Catalysed by 6-phosphofructokinase 1: PFKP, PFKL, PFKM.
* D-Galactose <=> Galactitol. D-Galactose + NADPH + H+ <=> Galactitol + NADP+ (R01095, EC 1.1.1.21). Catalysed by aldehyde reductase: AKR1B1, AKR1B10, 122435861.
* UDP-alpha-D-galactose => Lactose. UDP-alpha-D-galactose + D-Glucose <=> UDP + Lactose (R00503, EC 2.4.1.22). Catalysed by alpha-lactalbumin: LALBA (122427245); beta-1,4-galactosyltransferase 1: B4GALT1 (122431686); beta-1,4-galactosyltransferase 2: B4GALT2 (122437085).
* Lactose => alpha-D-Glucose + D-Galactose. Lactose + H2O <=> alpha-D-Glucose + D-Galactose (R01678, EC 3.2.1.108, 3.2.1.23). Catalysed by lactase-phlorizin hydrolase: LCT (122453560); beta-galactosidase: GLB1 (122424898).
* alpha-D-Glucose <=> alpha-D-Glucose 6-phosphate. ATP + alpha-D-Glucose <=> ADP + alpha-D-Glucose 6-phosphate (R01786, EC 2.7.1.1, 2.7.1.2). Catalysed by hexokinase: HK3 (122440049), HK2 (122441464), HK1 (122446471), HKDC1 (122446730); glucokinase: GCK (122438530).
* alpha-D-Glucose 6-phosphate <=> alpha-D-Glucose. alpha-D-Glucose 6-phosphate + H2O <=> alpha-D-Glucose + Orthophosphate (R01788, EC 3.1.3.9). Catalysed by glucose-6-phosphatase: G6PC3 (122440738), G6PC1 (122441335), G6PC2 (122453709).
* alpha-D-Galactosyl-(1->3)-1D-myo-inositol <=> D-Galactose + myo-Inositol. alpha-D-Galactosyl-(1->3)-1D-myo-inositol + H2O <=> myo-Inositol + D-Galactose (R01194, EC 3.2.1.22). Catalysed by alpha-galactosidase: 122435840.
* Raffinose => Sucrose. Raffinose + H2O <=> D-Galactose + Sucrose (R01103, EC 3.2.1.22). Catalysed by alpha-galactosidase: 122435840.
* Sucrose => D-Glucose + D-Fructose. Sucrose + H2O <=> D-Fructose + D-Glucose (R00801, EC 3.2.1.10, 3.2.1.20, 3.2.1.48). Catalysed by sucrase-isomaltase: SI (122444972); maltase-glucoamylase: MGAM (122438735); lysosomal alpha-glucosidase: GAA (122438124); neutral alpha-glucosidase C: GANC (122443437).
* Melibiose => D-Galactose + D-Glucose. Melibiose + H2O <=> D-Galactose + D-Glucose (R01101, EC 3.2.1.22). Catalysed by alpha-galactosidase: 122435840.
* Stachyose => D-Galactose + Raffinose. Stachyose + H2O <=> Raffinose + D-Galactose (R03634, EC 3.2.1.22). Catalysed by alpha-galactosidase: 122435840.
* D-Gal alpha 1->6D-Gal alpha 1->6D-Glucose => Melibiose + D-Galactose. D-Gal alpha 1->6D-Gal alpha 1->6D-Glucose + H2O <=> D-Galactose + Melibiose (R05549, EC 3.2.1.22). Catalysed by alpha-galactosidase: 122435840.
* D-Glucose 1-phosphate <=> UDP-glucose. UTP + D-Glucose 1-phosphate <=> Diphosphate + UDP-glucose (R00289, EC 2.7.7.9). Catalysed by UTP--glucose-1-phosphate uridylyltransferase: UGP2 (122441828).
* D-Glucose 1-phosphate <=> alpha-D-Glucose 6-phosphate (R00959, EC 5.4.2.2). Catalysed by phosphoglucomutase: PGM1 (122436881); phosphoglucomutase / phosphopentomutase: PGM2 (122422211).
* 3-beta-D-Galactosyl-sn-glycerol <=> Glycerol + D-Galactose. 3-beta-D-Galactosyl-sn-glycerol + H2O <=> D-Galactose + Glycerol (R01104, EC 3.2.1.22). Catalysed by alpha-galactosidase: 122435840.
* Epimelibiose <=> D-Mannose + D-Galactose. Epimelibiose + H2O <=> D-Mannose + D-Galactose (R01329, EC 3.2.1.22). Catalysed by alpha-galactosidase: 122435840.
* Melibiitol <=> D-Sorbitol + D-Galactose. Melibiitol + H2O <=> D-Sorbitol + D-Galactose (R02926, EC 3.2.1.22). Catalysed by alpha-galactosidase: 122435840.

## Modules complete in this genome
* Galactose degradation, Leloir pathway, galactose => alpha-D-glucose-1P (M00632)
* UDP-Gal biosynthesis, Gal => UDP-Gal (M00554)
